MapMan bin: Multi-process regulation > phosphatidylinositol and inositol phosphate system > degradation > 5-phosphatase activities
Species: Chenopodium quinoa
Database: MapMan bin assignment (MapMan store resource 546)
Identifier: 27.6.2.3
Parent bin: Multi-process regulation > phosphatidylinositol and inositol phosphate system > degradation
Child terms with annotated genes: Multi-process regulation > phosphatidylinositol and inositol phosphate system > degradation > 5-phosphatase activities > type-I inositol-polyphosphate 5-phosphatase (14); Multi-process regulation > phosphatidylinositol and inositol phosphate system > degradation > 5-phosphatase activities > type-II inositol-polyphosphate 5-phosphatase (4)

Multi-process regulation > phosphatidylinositol and inositol phosphate system > degradation > 5-phosphatase activities > type-I inositol-polyphosphate 5-phosphatase (14):
- aur62034886-ra
- aur62033659-ra
- aur62030557-ra
- aur62007238-ra
- aur62002028-ra
- aur62034728-ra
- aur62018330-ra
- aur62018762-ra
- aur62003770-ra
- aur62032314-ra
- aur62011994-ra
- aur62041278-ra
- aur62026629-ra
- aur62034110-ra

Multi-process regulation > phosphatidylinositol and inositol phosphate system > degradation > 5-phosphatase activities > type-II inositol-polyphosphate 5-phosphatase (4):
aur62006604-ra, aur62023722-ra, aur62002467-ra, aur62000256-ra
